Pathway: Arginine and proline metabolism - Vibrio kanaloae
KEGG pathway vka00330
Organism: Vibrio kanaloae (Prokaryotes > Bacteria > other Gammaproteobacteria > Vibrio)
The steps and any description are KEGG's general ones. This genome's genes are matched to them by orthology.
Class: Metabolism > Amino acid metabolism

Proline biosynthesis, glutamate => proline (module M00015, complete in this genome):
1) L-Glutamate => L-Glutamyl 5-phosphate. ATP + L-Glutamate <=> ADP + L-Glutamyl 5-phosphate (R00239, EC 2.7.2.11). Catalysed by glutamate 5-kinase: proB (BTD91_03095).
2) L-Glutamyl 5-phosphate => L-Glutamate 5-semialdehyde. L-Glutamate 5-semialdehyde + Orthophosphate + NADP+ <=> L-Glutamyl 5-phosphate + NADPH + H+ (R03313, EC 1.2.1.41). Catalysed by glutamate-5-semialdehyde dehydrogenase: BTD91_03090.
3) L-Glutamate 5-semialdehyde <=> (S)-1-Pyrroline-5-carboxylate. L-Glutamate 5-semialdehyde <=> (S)-1-Pyrroline-5-carboxylate + H2O (R03314). Non-enzymatic.
4) (S)-1-Pyrroline-5-carboxylate <=> L-Proline. L-Proline + NADP+ <=> (S)-1-Pyrroline-5-carboxylate + NADPH + H+ (R01251, EC 1.5.1.2). Catalysed by pyrroline-5-carboxylate reductase: BTD91_08500.

Proline degradation, proline => glutamate (module M00970, complete in this genome):
1) L-Proline => (S)-1-Pyrroline-5-carboxylate. L-Proline + Quinone <=> (S)-1-Pyrroline-5-carboxylate + Hydroquinone (R01253, EC 1.5.5.2). Catalysed by RHH-type transcriptional regulator, proline utilization regulon repressor / proline dehydrogenase / delta 1-pyrroline-5-carboxylate dehydrogenase: putA (BTD91_17375).
2) (S)-1-Pyrroline-5-carboxylate <=> L-Glutamate 5-semialdehyde. L-Glutamate 5-semialdehyde <=> (S)-1-Pyrroline-5-carboxylate + H2O (R03314). Non-enzymatic.
3) L-Glutamate 5-semialdehyde => L-Glutamate. L-Glutamate 5-semialdehyde + NADP+ + H2O <=> L-Glutamate + NADPH + H+ (R13148, EC 1.2.1.88). Catalysed by RHH-type transcriptional regulator, proline utilization regulon repressor / proline dehydrogenase / delta 1-pyrroline-5-carboxylate dehydrogenase: putA.

GABA biosynthesis, prokaryotes, putrescine => GABA (module M00136, partly present):
1) Putrescine => gamma-L-Glutamylputrescine. ATP + L-Glutamate + Putrescine <=> ADP + Orthophosphate + gamma-L-Glutamylputrescine (R07414, EC 6.3.1.11). Catalysed by gamma-glutamylputrescine synthase: BTD91_16580.
2) gamma-L-Glutamylputrescine => gamma-Glutamyl-gamma-aminobutyraldehyde. gamma-L-Glutamylputrescine + H2O + Oxygen <=> gamma-Glutamyl-gamma-aminobutyraldehyde + Ammonia + Hydrogen peroxide (R07415, EC 1.4.3.-). Catalysed by gamma-glutamylputrescine oxidase: BTD91_16560.
3) gamma-Glutamyl-gamma-aminobutyraldehyde => 4-(L-gamma-Glutamylamino)butanoate. gamma-Glutamyl-gamma-aminobutyraldehyde + NAD+ + H2O <=> 4-(L-gamma-Glutamylamino)butanoate + NADH + H+ (R07417, EC 1.2.1.99). Catalysed by 4-(gamma-glutamylamino)butanal dehydrogenase: BTD91_16565. Alternatively: gamma-Glutamyl-gamma-aminobutyraldehyde + NADP+ + H2O <=> 4-(L-gamma-Glutamylamino)butanoate + NADPH + H+ (R07418, EC 1.2.1.99). Catalysed by 4-(gamma-glutamylamino)butanal dehydrogenase: BTD91_16565.
4) 4-(L-gamma-Glutamylamino)butanoate => 4-Aminobutanoate. Reaction R07419. No gene is listed for this step.

Arginine succinyltransferase pathway, arginine => glutamate (module M00879, partly present):
1) L-Arginine => N2-Succinyl-L-arginine. Succinyl-CoA + L-Arginine <=> CoA + N2-Succinyl-L-arginine (R00832, EC 2.3.1.109). Catalysed by arginine N-succinyltransferase: astA (BTD91_07680).
2) N2-Succinyl-L-arginine => N2-Succinyl-L-ornithine. Reaction R04189. No gene is listed for this step.
3) N2-Succinyl-L-ornithine => N-Succinyl-L-glutamate 5-semialdehyde. Reaction R04217. No gene is listed for this step.
4) N-Succinyl-L-glutamate 5-semialdehyde => N-Succinyl-L-glutamate. N-Succinyl-L-glutamate 5-semialdehyde + NAD+ + H2O <=> N-Succinyl-L-glutamate + NADH + H+ (R05049, EC 1.2.1.71). Catalysed by succinylglutamic semialdehyde dehydrogenase: astD (BTD91_07685).
5) N-Succinyl-L-glutamate => L-Glutamate. N-Succinyl-L-glutamate + H2O <=> L-Glutamate + Succinate (R00411, EC 3.5.1.96). Catalysed by succinylglutamate desuccinylase: BTD91_12980.

Polyamine biosynthesis, arginine => agmatine => putrescine => spermidine (module M00133, partly present):
1) L-Arginine => Agmatine. L-Arginine <=> Agmatine + CO2 (R00566, EC 4.1.1.19). Catalysed by arginine decarboxylase: speA (BTD91_00305).
2) Agmatine => Putrescine. Agmatine + H2O <=> Putrescine + Urea (R01157, EC 3.5.3.11). Catalysed by agmatinase: speB (BTD91_00300).
3) New starting compound: S-Adenosyl-L-methionine => S-Adenosylmethioninamine. Reaction R00178. No gene is listed for this step.
4) S-Adenosylmethioninamine + Putrescine => Spermidine. Reaction R01920. No gene is listed for this step.

Further reactions:
  (S)-1-Pyrroline-5-carboxylate <=> L-Proline. L-Proline + NAD+ <=> (S)-1-Pyrroline-5-carboxylate + NADH + H+ (R01248, EC 1.5.1.2). Catalysed by pyrroline-5-carboxylate reductase: BTD91_08500.
  Agmatine => N-Carbamoylputrescine. Agmatine + H2O <=> N-Carbamoylputrescine + Ammonia (R01416, EC 3.5.3.12). Catalysed by agmatine deiminase: aguA (BTD91_16550).
  N-Carbamoylputrescine => Putrescine. N-Carbamoylputrescine + H2O <=> Putrescine + CO2 + Ammonia (R01152, EC 3.5.1.53). Catalysed by N-carbamoylputrescine amidase: aguB (BTD91_16555).
  L-Aspartate 4-semialdehyde + Putrescine => Carboxyspermidine. Putrescine + L-Aspartate 4-semialdehyde + NADPH + H+ <=> Carboxyspermidine + H2O + NADP+ (R09079, EC 1.5.1.43). Catalysed by carboxynorspermidine synthase: BTD91_00725.
  Carboxyspermidine => Spermidine. Carboxyspermidine <=> Spermidine + CO2 (R09081, EC 4.1.1.96). Catalysed by carboxynorspermidine decarboxylase: nspC (BTD91_00720).
  L-Glutamate 5-semialdehyde => L-Glutamate. L-Glutamate 5-semialdehyde + NAD+ + H2O <=> L-Glutamate + NADH + H+ (R00245, EC 1.2.1.88). Catalysed by RHH-type transcriptional regulator, proline utilization regulon repressor / proline dehydrogenase / delta 1-pyrroline-5-carboxylate dehydrogenase: putA.
  (S)-1-Pyrroline-5-carboxylate => L-Glutamate. (S)-1-Pyrroline-5-carboxylate + NAD+ + 2 H2O <=> L-Glutamate + NADH + H+ (R00707, EC 1.2.1.88). Catalysed by RHH-type transcriptional regulator, proline utilization regulon repressor / proline dehydrogenase / delta 1-pyrroline-5-carboxylate dehydrogenase: putA.
  L-1-Pyrroline-3-hydroxy-5-carboxylate => Hydroxyproline. Hydroxyproline + NAD+ <=> L-1-Pyrroline-3-hydroxy-5-carboxylate + NADH + H+ (R03291, EC 1.5.1.2). Catalysed by pyrroline-5-carboxylate reductase: BTD91_08500.
  L-1-Pyrroline-3-hydroxy-5-carboxylate => Hydroxyproline. Hydroxyproline + NADP+ <=> L-1-Pyrroline-3-hydroxy-5-carboxylate + NADPH + H+ (R03293, EC 1.5.1.2). Catalysed by pyrroline-5-carboxylate reductase: BTD91_08500.
  L-4-Hydroxyglutamate semialdehyde => L-erythro-4-Hydroxyglutamate. L-erythro-4-Hydroxyglutamate + NADH + H+ <=> L-4-Hydroxyglutamate semialdehyde + NAD+ + H2O (R05051, EC 1.2.1.88). Catalysed by RHH-type transcriptional regulator, proline utilization regulon repressor / proline dehydrogenase / delta 1-pyrroline-5-carboxylate dehydrogenase: putA.
  L-erythro-4-Hydroxyglutamate => (4R)-4-Hydroxy-2-oxoglutarate. L-erythro-4-Hydroxyglutamate + 2-Oxoglutarate <=> (4R)-4-Hydroxy-2-oxoglutarate + L-Glutamate (R05052, EC 2.6.1.1). Catalysed by aspartate aminotransferase: BTD91_20065.
  L-1-Pyrroline-3-hydroxy-5-carboxylate => L-erythro-4-Hydroxyglutamate. L-1-Pyrroline-3-hydroxy-5-carboxylate + NAD+ + 2 H2O <=> L-erythro-4-Hydroxyglutamate + NADH + H+ (R04444, EC 1.2.1.88). Catalysed by RHH-type transcriptional regulator, proline utilization regulon repressor / proline dehydrogenase / delta 1-pyrroline-5-carboxylate dehydrogenase: putA.
  L-1-Pyrroline-3-hydroxy-5-carboxylate => L-erythro-4-Hydroxyglutamate. L-1-Pyrroline-3-hydroxy-5-carboxylate + NADP+ + 2 H2O <=> L-erythro-4-Hydroxyglutamate + NADPH + H+ (R04445, EC 1.2.1.88). Catalysed by RHH-type transcriptional regulator, proline utilization regulon repressor / proline dehydrogenase / delta 1-pyrroline-5-carboxylate dehydrogenase: putA.
  1,3-Diaminopropane + L-Aspartate 4-semialdehyde => Carboxynorspermidine. 1,3-Diaminopropane + L-Aspartate 4-semialdehyde + NADPH + H+ <=> Carboxynorspermidine + H2O + NADP+ (R09080, EC 1.5.1.43). Catalysed by carboxynorspermidine synthase: BTD91_00725.
  Carboxynorspermidine => Norspermidine. Carboxynorspermidine <=> Norspermidine + CO2 (R09082, EC 4.1.1.96). Catalysed by carboxynorspermidine decarboxylase: nspC.

Modules complete in this genome:
  Proline biosynthesis, glutamate => proline (M00015)
  Proline degradation, proline => glutamate (M00970)
